EMBL GEMs Comamonas badia DSM 17552: genome-scale metabolic model of Comamonas badia DSM 17552
Built automatically with CarveMe from the RefSeq genome (Machado et al. 2018, PMID 30192979).

The model has 1641 reactions, 1189 metabolites and 822 genes. Metabolites by compartment: cytosol 867, periplasm 201, extracellular space 121.
The model file names no subsystems; reactions are grouped by the subsystem or pathway that their identifiers have in BiGG, VMH, KEGG or MetaCyc, so a group may be only a fragment of its pathway.

Subsystems (reactions, genes):
- Glycerophospholipid metabolism: 163, 17
- Transport, Inner Membrane: 140, 63
- Cofactor and Prosthetic Group Biosynthesis: 132, 114
- Exchange and demand reactions: 122, 0
- Cell Envelope Biosynthesis: 115, 48
- Alternate Carbon Metabolism: 77, 75
- Nucleotide Salvage Pathway: 76, 62
- Transport, Outer Membrane Porin: 66, 2
- Membrane Lipid Metabolism: 54, 44
- Inorganic Ion Transport and Metabolism: 40, 33
- Transport: 35, 32
- Arginine and proline metabolism: 32, 29
- Murein Recycling: 30, 21
- Purine and Pyrimidine Biosynthesis: 25, 24
- PHAs Metabolism: 24, 3
- Oxidative Phosphorylation: 22, 35
- Lipopolysaccharide Biosynthesis / Recycling: 21, 16
- Transport, extracellular: 20, 13
- Glycolysis / Gluconeogenesis: 20, 21
- Tyrosine, Tryptophan, and Phenylalanine Metabolism: 20, 24
- Valine, leucine, and isoleucine metabolism: 19, 19
- Aromatic Compounds Degradation, Toluene Pathway: 17, 7
- Transport, Outer Membrane: 16, 6
- Methionine Metabolism: 15, 18
- Aromatic Compounds Degradation, B Ketoadipate pathway: 14, 12
- Cysteine Metabolism: 14, 19
- Reactions with no subsystem: 13, 13
- Threonine and Lysine Metabolism: 13, 16
- Folate Metabolism: 13, 14
- Citric Acid Cycle: 12, 18
- Murein Biosynthesis: 12, 9
- Lysine metabolism: 11, 4
- Alanine and Aspartate Metabolism: 11, 12
- Histidine metabolism: 10, 12
- Pyruvate metabolism: 9, 11
- Amino acids and related molecules: 9, 4
- Glycine and Serine Metabolism: 9, 11
- 4 hydroxyphenylacetate catabolism: 8, 9
- Valine, leucine and isoleucine degradation: 7, 8
- Pentose phosphate pathway: 7, 6
- Anaplerotic Reactions: 7, 8
- Tyrosine metabolism: 6, 7
- Lipids: 6, 4
- Vitamins and Cofactor Biosynthesis: 6, 4
- Central Metabolism: 6, 6
- Nitrogen metabolism: 5, 3
- Aromatic Compound degradation: 5, 2
- Glutamate metabolism: 5, 7
- Butanoate metabolism: 4, 4
- Carbohydrates and related molecules: 4, 3
- Sulfur metabolism: 4, 4
- Energy Metabolism: 4, 3
- Methylglyoxal Metabolism: 4, 5
- NAD Metabolism: 4, 3
- Fatty Acid Degradation: 3, 5
- Propanoate metabolism: 3, 6
- Nucleotides and nucleic acids: 3, 1
- Glycine, serine and threonine metabolism: 3, 3
- Pyrimidine metabolism: 3, 2
- Folate biosynthesis: 3, 1
- Pyrimidine catabolism: 3, 1
- Polyprenyl Metabolism: 3, 2
- Fatty acid activation: 3, 7
- Glyoxylate Metabolism: 3, 2
- Glycine, serine, alanine, and threonine metabolism: 3, 2
- Purine synthesis: 2, 1
- TCA cycle: 2, 2
- Glycerolipid metabolism: 2, 3
- ATP-driven transport: 2, 8
- Alternate Carbon and Nitrogen source, Amines and Polyamines Metabolism: 2, 1
- cyanophycin metabolism: 2, 1
- Membrane bioenergetics: 2, 1
- Purine metabolism: 2, 0
- Riboflavin metabolism: 2, 2
- Fatty Acid Metabolism: 2, 0
- Fructose and mannose metabolism: 2, 2
- Wood Ljungadhl Pathway: 2, 1
- Galactose metabolism: 2, 0
- Glyoxylate and dicarboxylate metabolism: 2, 5
- Putative Transporters: 2, 0
- Terpenoid backbone biosynthesis: 2, 2
- Channel-type facilitator: 2, 5
- Amino Acid Metabolism: 2, 3
- Biomass and maintenance functions: 2, 3
- Gluconeogenesis: 2, 2
- Benzoate degradation: 1, 3
- Urea cycle and metabolism of amino groups: 1, 1
- Aminosugars metabolism: 1, 0
- Coenzymes and prosthetic groups: 1, 1
- Purine metabolism (De novo): 1, 2
- IMP Biosynthesis: 1, 2
- Redox Metabolism: 1, 2
- Other Amino Acid Metabolism: 1, 3
- Transport, ABC system: 1, 0
- Phenylacetyl-CoA pathway: 1, 4
- Methane metabolism: 1, 3
- One carbon pool by folate: 1, 0
- Calvin cycle/Pentose phosphate pathway: 1, 1
- Inositol phosphate metabolism: 1, 1
- Other: 1, 0
- Phenylalanine metabolism: 1, 5
- Respiration: 1, 1
- Nucleotides: 1, 2
- PEP-dependent transporter: 1, 0
- Alanine, aspartate and glutamate metabolism: 1, 1
- Oxidoreduction of electron transfer metabolites: 1, 1
- SUCC transport: 1, 1
- Phosphate and sulfur: 1, 2
- Cofactor and Prosthetic Group Metabolism: 1, 7
- Tryptophan metabolism: 1, 2

Biomass reaction Biomass reaction: 0.000215957 10-Formyltetrahydrofolate + 0.497466 L-Alanine + 0.000215957 S-Adenosyl-L-methionine + 0.286451 L-Arginine + 0.233442 L-Asparagine + 0.233442 L-Aspartate + 52.4155 ATP + 0.00504062 Calcium + 0.00504062 Chloride + 0.000557809 Coenzyme A + 9.68419e-05 Co2+ + 0.129292 CTP + 0.000686609 Cu2+ + 0.0886878 L-Cysteine + 0.0253397 DATP + 0.0261638 DCTP + 0.0261638 DGTP + 0.0253397 DTTP + 0.000215957 Flavin adenine dinucleotide oxidized + 0.00650293 Fe2+ + 0.00756142 Fe3+ + 0.254849 L-Glutamine + 0.254849 L-Glutamate + 0.59329 Glycine + 0.208303 GTP + 47.0666 H2O + 0.0917461 L-Histidine + 0.281354 L-Isoleucine + 0.189029 Potassium + 0.436303 L-Leucine + 0.332324 L-Lysine + 0.148832 L-Methionine + 0.00840103 Magnesium + 0.000215957 5,10-Methylenetetrahydrofolate + 0.000669178 Mn2+ + 9.68419e-05 Menaquinol 8 + 0.00177318 Nicotinamide adenine dinucleotide + 0.000432883 Nicotinamide adenine dinucleotide phosphate + 0.179414 L-Phenylalanine + 0.214074 L-Proline + 0.000215957 Pyridoxal 5'-phosphate + 0.000215957 Riboflavin + 0.208977 L-Serine + 0.004201 Sulfate + 0.000215957 5,6,7,8-Tetrahydrofolate + 0.000215957 Thiamine diphosphate + 0.245675 L-Threonine + 0.0550478 L-Tryptophan + 0.133541 L-Tyrosine + 0.0968419 Undecaprenyl-diphospho-N-acetylmuramoyl-(N-acetylglucosamine)-L-ala-D-glu-meso-2,6-diaminopimeloyl-D-ala-D-ala + 0.139553 UTP + 0.409798 L-Valine + 0.000330231 Zinc => 52.2462 ADP + 52.2462 H+ + 52.242 Phosphate + 0.749462 Diphosphate